One subsystem of AGORA2 Rhodococcus rhodochrous ATCC 21198, a genome-scale metabolic model of Rhodococcus rhodochrous ATCC 21198, version 2.01: 12 reactions and 14 genes.

1. Lysine biosynthesis AAA pathway 2/AcetylCoA to Lysine
   N2-Acetyl-L-aminoadipyl-delta-phosphate + NADPH → N2-Acetyl-L-aminoadipate semialdehyde + NADP+ + phosphate  (cytosol)
   Genes: g.214743.CDS.4522

2. N-acetyl-L,L-diaminopimelate deacetylase, EC 3.5.1.47
   H2O + N6-Acetyl-LL-2,6-diaminoheptanedioate ⇌ LL-2,6-Diaminoheptanedioate + Acetate  (cytosol)
   Genes: g.214743.CDS.5322

3. diaminopimelate epimerase, EC 5.1.1.7
   LL-2,6-Diaminoheptanedioate ⇌ meso-2,6-Diaminoheptanedioate  (cytosol)
   Genes: g.214743.CDS.1175

4. diaminopimelate decarboxylase, EC 4.1.1.20
   meso-2,6-Diaminoheptanedioate + H+ → CO2 + L-lysine  (cytosol)
   Genes: g.214743.CDS.613

5. lysine decarboxylase, EC 4.1.1.18
   H+ + L-lysine → 1,5-Diaminopentane + CO2  (cytosol)
   Genes: g.214743.CDS.209

6. dihydrodipicolinate synthase, EC 4.3.3.7
   L-Aspartate 4-semialdehyde + Pyruvate → 2,3-Dihydrodipicolinate + 2 H2O + H+  (cytosol)
   Genes: g.214743.CDS.6045 or g.214743.CDS.879 or g.214743.CDS.1923

7. dihydrodipicolinate reductase (NADPH), EC 1.3.1.26
   2,3-Dihydrodipicolinate + H+ + NADPH → NADP+ + 2,3,4,5-Tetrahydrodipicolinate  (cytosol)
   Genes: g.214743.CDS.1417

8. tetrahydrodipicolinate succinylase, EC 2.3.1.117
   H2O + Succinyl-CoA + 2,3,4,5-Tetrahydrodipicolinate → CoA + N-Succinyl-2-L-amino-6-oxoheptanedioate  (cytosol)
   Genes: (g.214743.CDS.2178 or g.214743.CDS.2816) or (g.214743.CDS.2816 or g.214743.CDS.2178)

9. succinyldiaminopimelate transaminase, EC 2.6.1.17
   2-Oxoglutarate + N-Succinyl-LL-2,6-diaminoheptanedioate ⇌ L-glutamate + N-Succinyl-2-L-amino-6-oxoheptanedioate  (cytosol)
   Genes: g.214743.CDS.2744

10. N6-(L-1,3-Dicarboxypropyl)-L-lysine:NAD+ oxidoreductase
   H2O + NAD+ + L-saccharopinate(1-) ⇌ L-allysine + L-glutamate + H+ + NADH  (cytosol)
   Genes: g.214743.CDS.1221

11. L-2-Amino-6-oxopimelate conversion to 2,3,4,5-Tetrahydrodipicolinate (spontaneous)
   L-2-Amino-6-oxopimelate → H2O + H+ + 2,3,4,5-Tetrahydrodipicolinate  (cytosol)

12. succinyl-diaminopimelate desuccinylase, EC 3.5.1.18
   H2O + N-Succinyl-LL-2,6-diaminoheptanedioate → LL-2,6-Diaminoheptanedioate + Succinate  (cytosol)
   Genes: g.214743.CDS.2316

Genes: g.214743.CDS.4522, g.214743.CDS.5322, g.214743.CDS.613, g.214743.CDS.1175, g.214743.CDS.1417, g.214743.CDS.6045, g.214743.CDS.879, g.214743.CDS.1923, g.214743.CDS.209, g.214743.CDS.1221, g.214743.CDS.2316, g.214743.CDS.2744, g.214743.CDS.2178, g.214743.CDS.2816

Subsystem: Lysine metabolism